Organism: Marininema mesophilum. Proteins placed by automatic annotation (unreviewed entries).

Sub-pathway: 1-deoxy-D-xylulose 5-phosphate from D-glyceraldehyde 3-phosphate and pyruvate
Step 1 of 1: 1-deoxy-D-xylulose-5-phosphate synthase (EC 2.2.1.7). Genes: dxs (SAMN05444487_10470, A0A1H2UEW6)
  D-glyceraldehyde 3-phosphate + pyruvate + H(+) = 1-deoxy-D-xylulose 5-phosphate + CO2 [RHEA:12605]

Pathway: 1-deoxy-D-xylulose 5-phosphate biosynthesis (metabolic intermediate biosynthesis) in Marininema mesophilum.
